Pathway: Ubiquitin mediated proteolysis - Bucephala clangula (common goldeneye)
KEGG pathway bcla04120
Organism: Bucephala clangula (common goldeneye) (Eukaryotes > Animals > Birds > Anseriformes)
Projected from a reference pathway through KEGG orthologs, so not all of it need apply to this organism.
Only part of this genome's gene assignments is listed here.
Class: Genetic Information Processing > Folding, sorting and degradation

Genes:
  UBA52 (308453257): ubiquitin-large subunit ribosomal protein L40e [K02927]
  RPS27A (308440644): ubiquitin-small subunit ribosomal protein S27Ae [K02977]
  SKP1 (308449469): S-phase kinase-associated protein 1 [K03094]
  CUL1 (308443569): cullin 1 [K03347]
  ANAPC1 (308456264): anaphase-promoting complex subunit 1 [K03348]
  ANAPC2 (308451115): anaphase-promoting complex subunit 2 [K03349]
  CDC16 (308447888): anaphase-promoting complex subunit 6 [K03353]
  ANAPC7 (308450669): anaphase-promoting complex subunit 7 [K03354]
  ANAPC10 (308443297): anaphase-promoting complex subunit 10 [K03357]
  CDC26 (308451294): anaphase-promoting complex subunit 12 [K03359]
  BTRC (308446145): F-box and WD-40 domain protein 1/11 [K03362]
  FBXW11 (308449461): F-box and WD-40 domain protein 1/11 [K03362]
  RBX1 (308442188): E3 ubiquitin-protein ligase RBX1 [K03868; EC 2.3.2.32]
  CUL3 (308447419): cullin 3 [K03869]
  VHL (308447635): von Hippel-Lindau disease tumor supressor [K03871]
  ELOC (308440851): elongin-C [K03872]
  LOC308444563 (308444563): ubiquitin-conjugating enzyme E2 L3 [K04552; EC 2.3.2.23]
  UBE2L3 (308450667): ubiquitin-conjugating enzyme E2 L3 [K04552; EC 2.3.2.23]
  UBE2J2 (308451997): ubiquitin-conjugating enzyme E2 J2 [K04554; EC 2.3.2.23]
  UBE2K (308443242): ubiquitin-conjugating enzyme (huntingtin interacting protein 2) [K04649; EC 2.3.2.23]
  SOCS1 (308449551): suppressor of cytokine signaling 1 [K04694]
  SOCS3 (308450979): suppressor of cytokine signaling 3 [K04696]
  PIAS1 (308447861): E3 SUMO-protein ligase PIAS1 [K04706; EC 2.3.2.-]
  XIAP (308448861): E3 ubiquitin-protein ligase XIAP [K04725; EC 2.3.2.27]
  MDM2 (308442375): E3 ubiquitin-protein ligase Mdm2 [K06643; EC 2.3.2.27]
  UBE2D3 (308443247): ubiquitin-conjugating enzyme E2 D [K06689; EC 2.3.2.23]
  UBE2D1 (308446273): ubiquitin-conjugating enzyme E2 D [K06689; EC 2.3.2.23]
  UBE2D2 (308449449): ubiquitin-conjugating enzyme E2 D [K06689; EC 2.3.2.23]
  MID1 (308447079): midline 1 [K08285; EC 2.3.2.27]
  UBB (308450543): ubiquitin B/C [K08770]
  UBC (308451679): ubiquitin B/C [K08770]
  STUB1 (308449533): STIP1 homology and U-box containing protein 1 [K09561; EC 2.3.2.27]
  LOC308447955 (308447955): E3 SUMO-protein ligase PML [K10054; EC 2.3.2.-]
  PML (308448071): E3 SUMO-protein ligase PML [K10054; EC 2.3.2.-]
  RCHY1 (308442796): RING finger and CHY zinc finger domain-containing protein 1 [K10144; EC 2.3.2.27]
  FBXW7 (308443018): F-box and WD-40 domain protein 7 [K10260]
  LOC308449402 (308449402): F-box and WD-40 domain protein 7 [K10260]
  UBE2I (308449527): ubiquitin-conjugating enzyme E2 I [K10577]
  UBE2N (308442291): ubiquitin-conjugating enzyme E2 N [K10580; EC 2.3.2.23]
  UBE2Z (308452894): ubiquitin-conjugating enzyme E2 Z [K10585; EC 2.3.2.23]
  BIRC6 (308440510): baculoviral IAP repeat-containing protein 6 (apollon) [K10586; EC 2.3.2.23]
  UBE3B (308450549): ubiquitin-protein ligase E3 B [K10588; EC 2.3.2.26]
  TRIP12 (308447452): E3 ubiquitin-protein ligase TRIP12 [K10590; EC 2.3.2.26]
  PRPF19 (308444787): pre-mRNA-processing factor 19 [K10599; EC 2.3.2.27]
  SYVN1 (308454855): E3 ubiquitin-protein ligase synoviolin [K10601; EC 2.3.2.27]
  MGRN1 (308449565): E3 ubiquitin-protein ligase MGRN1 [K10604; EC 2.3.2.27]
  FANCL (308452860): E3 ubiquitin-protein ligase FANCL [K10606; EC 2.3.2.27]
  TRIM32 (308451332): tripartite motif-containing protein 32 [K10607; EC 2.3.2.27]
  TRIM37 (308451533): tripartite motif-containing protein 37 [K10608; EC 2.3.2.27]
  CUL4A (308440752): cullin 4 [K10609]
  CUL4B (308448798): cullin 4 [K10609]
  DDB1 (308444778): DNA damage-binding protein 1 [K10610]
  UBA3 (308447538): NEDD8-activating enzyme E1 [K10686; EC 6.2.1.64]
  ANAPC13 (308446993): anaphase-promoting complex subunit 13 [K12456]
  NEDD4L (308455598): E3 ubiquitin-protein ligase NEDD4-like [K13305; EC 2.3.2.26]
  BIRC2 (308447019): baculoviral IAP repeat-containing protein 2/3 [K16060]
  BIRC7 (308450197): baculoviral IAP repeat-containing protein 7/8 [K16061]
  PIAS2 (308455272): E3 SUMO-protein ligase PIAS2 [K16063; EC 2.3.2.-]
  PIAS3 (308454425): E3 SUMO-protein ligase PIAS3 [K16064; EC 2.3.2.-]
  PIAS4 (308453259): E3 SUMO-protein ligase PIAS4 [K16065; EC 2.3.2.27]
  ANAPC15 (308444651): anaphase-promoting complex subunit 15 [K25228]
  ANAPC16 (308446363): anaphase-promoting complex subunit 16 [K25229]
